MapMan bin: Nucleotide metabolism > deoxynucleotides > salvage pathway > multisubstrate deoxyribonucleoside kinase (TK2)
Species: Populus trichocarpa
Database: MapMan bin assignment (PLAZA 5.0)
Identifier: 6.3.2.2
Parent bin: Nucleotide metabolism > deoxynucleotides > salvage pathway

Genes assigned to this bin (2):
- LOC18104423 (uncharacterized LOC18104423)
- LOC7475794 (uncharacterized LOC7475794)
